Rtl3
Organism: Rattus norvegicus (translated from human by orthology)
Identifier: D3ZH95

Regulation collected from pathway and interaction resources:
A0A0G2JSI8 regulates transcription of Rtl3 [HTRIdb; PMID 20610535]